Gut microbiome atlas model msp_0849: Fatty acid biosynthesis
Organism: unclassified Alistipes (metagenomic species pangenome msp_0849)
45 reactions.
The model file names no subsystems; reactions are grouped by the subsystem or pathway that their identifiers have in BiGG, VMH, KEGG or MetaCyc, so a group may be only a fragment of its pathway.

1. Acetyl-CoA:carbon-dioxide ligase (ADP-forming), EC 6.4.1.2
   ATP + Acetyl-CoA + H2CO3 <-> ADP + Phosphate + H+ + Malonyl-CoA  (cytosol)

2. malonyl-ACP:[acyl-carrier-protein] transferase, EC 2.3.1.0, 2.3.1.39, 2.3.1.85, 2.3.1.86
   Malonyl-CoA + ACP <-> CoA + Malonyl-acyl-carrierprotein-  (cytosol)

3. Octanoyl-[acyl-carrier protein]:malonyl-[acyl-carrier-protein], EC 2.3.1.41, 2.3.1.85, 2.3.1.86, 2.3.1.179, 2.3.1.180
   H+ + Octanoyl-ACP + Malonyl-acyl-carrierprotein- -> CO2 + 3-oxodecanoyl-acp + ACP  (cytosol)

4. (3R)-3-Hydroxydecanoyl-[acyl-carrier-protein]:NADP+ oxidoreductase, EC 1.1.1.100, 2.3.1.85, 2.3.1.86
   NADPH + H+ + 3-oxodecanoyl-acp -> NADP + (R)-3-Hydroxydecanoyl-[acyl-carrier protein]  (cytosol)

5. (3R)-3-Hydroxybutanoyl-[acyl-carrier-protein] hydro-lyase, EC 2.3.1.85, 2.3.1.86, 4.2.1.58, 4.2.1.60, 4.2.1.61
   (R)-3-Hydroxydecanoyl-[acyl-carrier protein] <-> H2O + (2E)-Decenoyl-[acp]  (cytosol)

6. Decanoyl-[acyl-carrier protein]:malonyl-CoA, EC 1.3.1.9, 2.3.1.86
   NADH + H+ + (2E)-Decenoyl-[acp] -> NAD + Decanoyl-ACP  (cytosol)

7. Decanoyl-[acyl-carrier protein]:malonyl-[acyl-carrier-protein], EC 2.3.1.41, 2.3.1.85, 2.3.1.86, 2.3.1.179, 2.3.1.180
   H+ + Decanoyl-ACP + Malonyl-acyl-carrierprotein- -> CO2 + 3-oxododecanoyl-acp + ACP  (cytosol)

8. (3R)-3-Hydroxydodecanoyl-[acyl-carrier-protein]:NADP+ oxidoreductase, EC 1.1.1.100, 2.3.1.85, 2.3.1.86
   NADPH + H+ + 3-oxododecanoyl-acp -> NADP + D-3-Hydroxydodecanoyl-[acp]  (cytosol)

9. (3R)-3-Hydroxybutanoyl-[acyl-carrier-protein] hydro-lyase, EC 2.3.1.85, 2.3.1.86, 4.2.1.58, 4.2.1.60, 4.2.1.61
   D-3-Hydroxydodecanoyl-[acp] <-> H2O + (2E)-Dodecenoyl-[acp]  (cytosol)

10. Dodecanoyl-[acyl-carrier protein]:malonyl-CoA, EC 1.3.1.9, 2.3.1.86
   NADH + H+ + (2E)-Dodecenoyl-[acp] -> NAD + Dodecanoyl-ACP  (cytosol)

11. dodecanoyl-[acyl-carrier-protein]:malonyl-[acyl-carrier-protein], EC 2.3.1.41, 2.3.1.85, 2.3.1.86, 2.3.1.179, 2.3.1.180
   H+ + Dodecanoyl-ACP + Malonyl-acyl-carrierprotein- -> CO2 + 3-oxotetradecanoyl-acp + ACP  (cytosol)

12. (3R)-3-Hydroxytetradecanoyl-[acyl-carrier-protein]:NADP+, EC 1.1.1.100, 2.3.1.85, 2.3.1.86
   NADPH + H+ + 3-oxotetradecanoyl-acp -> NADP + HMA  (cytosol)

13. (3R)-3-Hydroxypalmitoyl-[acyl-carrier-protein] hydro-lyase, EC 2.3.1.85, 2.3.1.86, 4.2.1.61
   HMA <-> H2O + (2E)-Tetradecenoyl-[acp]  (cytosol)

14. Tetradecanoyl-[acyl-carrier protein]:malonyl-CoA, EC 1.3.1.9, 2.3.1.86
   NADH + H+ + (2E)-Tetradecenoyl-[acp] -> NAD + Myristoyl-ACP  (cytosol)

15. Tetradecanoyl-[acyl-carrier protein]:malonyl-[acyl-carrier-protein], EC 2.3.1.41, 2.3.1.85, 2.3.1.86, 2.3.1.179, 2.3.1.180
   H+ + Myristoyl-ACP + Malonyl-acyl-carrierprotein- -> CO2 + 3-oxohexadecanoyl-acp + ACP  (cytosol)

16. (3R)-3-Hydroxypalmitoyl-[acyl-carrier-protein]:NADP+ oxidoreductase, EC 1.1.1.100, 2.3.1.85, 2.3.1.86
   NADPH + H+ + 3-oxohexadecanoyl-acp -> NADP + R-3-hydroxypalmitoyl-acyl-carrierprotein-  (cytosol)

17. (3R)-3-Hydroxypalmitoyl-[acyl-carrier-protein] hydro-lyase, EC 2.3.1.85, 2.3.1.86, 4.2.1.61
   R-3-hydroxypalmitoyl-acyl-carrierprotein- <-> H2O + (2E)-Hexadecenoyl-[acp]  (cytosol)

18. Hexadecanoyl-[acyl-carrier protein]:malonyl-CoA, EC 1.3.1.9, 2.3.1.86
   NADH + H+ + (2E)-Hexadecenoyl-[acp] -> NAD + hexadecanoyl-acp  (cytosol)

19. Hexadecanoyl-[acyl-carrier protein:malonyl-CoA, EC 1.3.1.10, 2.3.1.85
   NADPH + H+ + (2E)-Hexadecenoyl-[acp] -> NADP + hexadecanoyl-acp  (cytosol)

20. Tetradecanoyl-[acyl-carrier protein]:malonyl-CoA, EC 1.3.1.10, 2.3.1.85
   NADPH + H+ + (2E)-Tetradecenoyl-[acp] -> NADP + Myristoyl-ACP  (cytosol)

21. Dodecanoyl-[acyl-carrier-protein] hydrolase, EC 3.1.2.21, 3.1.2.14
   H2O + Dodecanoyl-ACP -> H+ + ddca + ACP  (cytosol)

22. Dodecanoyl-[acyl-carrier protein]: malonyl-CoA, EC 1.3.1.10, 2.3.1.85
   NADPH + H+ + (2E)-Dodecenoyl-[acp] -> NADP + Dodecanoyl-ACP  (cytosol)

23. fatty-acyl-ACP hydrolase, EC 3.1.2.14, 3.1.2.-
   H2O + Decanoyl-ACP -> H+ + Decanoate + ACP  (cytosol)

24. Decanoyl-[acyl-carrier protein]:malonyl-CoA, EC 1.3.1.10, 2.3.1.85
   NADPH + H+ + (2E)-Decenoyl-[acp] -> NADP + Decanoyl-ACP  (cytosol)

25. butyryl-[acyl-carrier protein]:malonyl-[acyl-carrier-protein], EC 2.3.1.41, 2.3.1.85, 2.3.1.86, 2.3.1.179, 2.3.1.180
   H+ + Butyryl-ACP + Malonyl-acyl-carrierprotein- -> CO2 + 3-Oxohexanoyl-[acp] + ACP  (cytosol)

26. (3R)-3-Hydroxyhexanoyl-[acyl-carrier-protein]:NADP+ oxidoreductase, EC 1.1.1.100, 2.3.1.85, 2.3.1.86
   NADPH + H+ + 3-Oxohexanoyl-[acp] -> NADP + D-3-Hydroxyhexanoyl-[acp]  (cytosol)

27. (3R)-3-Hydroxybutanoyl-[acyl-carrier-protein] hydro-lyase, EC 2.3.1.85, 2.3.1.86, 4.2.1.58
   D-3-Hydroxyhexanoyl-[acp] <-> H2O + (2E)-Hexenoyl-[acp]  (cytosol)

28. Hexanoyl-[acyl-carrier protein]:malonyl-CoA, EC 1.3.1.9, 2.3.1.86
   NADH + H+ + (2E)-Hexenoyl-[acp] -> NAD + Hexanoyl-ACP  (cytosol)

29. hexanoyl-[acyl-carrier protein]:malonyl-[acyl-carrier-protein], EC 2.3.1.41, 2.3.1.85, 2.3.1.86, 2.3.1.179, 2.3.1.180
   H+ + Hexanoyl-ACP + Malonyl-acyl-carrierprotein- -> CO2 + 3-oxooctanoyl-acp + ACP  (cytosol)

30. (3R)-3-Hydroxyoctanoyl-[acyl-carrier-protein]:NADP+ oxidoreductase, EC 1.1.1.100, 2.3.1.85, 2.3.1.86
   NADPH + H+ + 3-oxooctanoyl-acp -> NADP + (R)-3-Hydroxyoctanoyl-[acyl-carrier protein]  (cytosol)

31. (3R)-3-Hydroxybutanoyl-[acyl-carrier-protein] hydro-lyase, EC 2.3.1.85, 2.3.1.86, 4.2.1.58, 4.2.1.59, 4.2.1.61
   (R)-3-Hydroxyoctanoyl-[acyl-carrier protein] <-> H2O + (2E)-Octenoyl-[acp]  (cytosol)

32. Octanoyl-[acyl-carrier protein]:malonyl-CoA, EC 1.3.1.9, 2.3.1.86
   NADH + H+ + (2E)-Octenoyl-[acp] -> NAD + Octanoyl-ACP  (cytosol)

33. fatty-acyl-ACP hydrolase, EC 3.1.2.14, 3.1.2.-
   H2O + Octanoyl-ACP -> H+ + octanoate + ACP  (cytosol)

34. Octanoyl-[acyl-carrier protein]:malonyl-CoA, EC 1.3.1.10, 2.3.1.85
   NADPH + H+ + (2E)-Octenoyl-[acp] -> NADP + Octanoyl-ACP  (cytosol)

35. Hexanoyl-[acyl-carrier protein]:oxoacyl- and enoyl-reducing and, EC 1.3.1.10, 2.3.1.85
   NADPH + H+ + (2E)-Hexenoyl-[acp] -> NADP + Hexanoyl-ACP  (cytosol)

36. Acyl-[acyl-carrier-protein]:malonyl-[acyl-carrier-protein], EC 2.3.1.41, 2.3.1.85, 2.3.1.86, 2.3.1.179, 2.3.1.180
   H+ + Malonyl-acyl-carrierprotein- + Acetyl-ACP -> CO2 + Acetoacetyl-ACP + ACP  (cytosol)

37. (3R)-3-Hydroxybutanoyl-[acyl-carrier protein]:NADP+ oxidoreductase, EC 1.1.1.100, 2.3.1.85, 2.3.1.86
   NADP + (R)-3-Hydroxybutanoyl-[acyl-carrier protein] <-> NADPH + H+ + Acetoacetyl-ACP  (cytosol)

38. Palmitate:CoA ligase (AMP-forming), EC 6.2.1.3
   ATP + CoA + H+ + Palmitate -> PPi + AMP + Palmitoyl-CoA  (cytosol)

39. (3R)-3-Hydroxybutanoyl-[acyl-carrier-protein] hydro-lyase, EC 4.2.1.58
   (R)-3-Hydroxybutanoyl-[acyl-carrier protein] <-> H2O + But-2-enoyl-[acyl-carrier protein]  (cytosol)

40. Butyryl-[acyl-carrier protein]:malonyl-CoA, EC 1.3.1.9, 2.3.1.86
   NADH + H+ + But-2-enoyl-[acyl-carrier protein] -> NAD + Butyryl-ACP  (cytosol)

41. Butyryl-[acyl-carrier protein]:malonyl-CoA, EC 1.3.1.10
   NADPH + H+ + But-2-enoyl-[acyl-carrier protein] -> NADP + Butyryl-ACP  (cytosol)

42. Oleoyl-[acyl-carrier-protein] hydrolase, EC 3.1.2.14
   H2O + Octadecenoyl-ACP -> H+ + Oleate + ACP  (cytosol)

43. 3oxoacyl-acp reductase (c18:0), EC 1.1.1.100
   NADPH + H+ + 3-Oxostearoyl-[acp] -> NADP + 3-Hydroxystearoyl-[acp]  (cytosol)

44. rxn07579, EC 1.3.1.-
   NADH + H+ + (2E)-Octadecenoyl-[acp] -> NAD + Stearoyl-[acyl-carrier protein]  (cytosol)

45. fatty-acyl-ACP hydrolase, EC 3.1.2.14
   H2O + Octadecanoyl-ACP -> H+ + ocdca + ACP  (cytosol)